Organism: Romboutsia hominis. Proteins placed by automatic annotation (unreviewed entries).

Sub-pathway: XMP from IMP
Step 1 of 1: IMP dehydrogenase (EC 1.1.1.205). Genes: guaB (FRIFI_2636, A0A2P2BUY0)
  IMP + NAD(+) + H2O = XMP + NADH + H(+) [RHEA:11708]

Pathway: XMP biosynthesis via de novo pathway (purine metabolism) in Romboutsia hominis.
